Organism: Digitaria exilis
Source: MapMan bin assignment (PLAZA 5.0)

Genes assigned to this bin (2):
- Dexi9B01G0018180
- Dexi9A01G0018700

MapMan bin: Cytoskeleton organisation > actin and tubulin folding > post-CCT Tubulin folding pathway > TFC tubulin folding cofactors > cofactor (TFC-D)
Identifier: 20.3.3.1.4
Parent bin: Cytoskeleton organisation > actin and tubulin folding > post-CCT Tubulin folding pathway > TFC tubulin folding cofactors
